Organism: Allosaccharopolyspora coralli. Proteins placed by automatic annotation (unreviewed entries).

Other members. Genes: pgsA (GIY23_16585, A0A5Q3Q8P2)

Pathway: phospholipid metabolism (lipid metabolism) in Allosaccharopolyspora coralli.
